plasmalogen biosynthesis I (aerobic) in Fucus serratus
Subsystem of 16bestgem Fucus serratus MALE, a genome-scale metabolic model of Fucus serratus. It holds 11 reactions and 25 genes.

reaction | equation | compartment | EC | gene rule | PMID
2.3.1.42-RXN: acyl-CoA:glycerone-phosphate O-acyltransferase | a long-chain fatty acyl-CoA + glycerone phosphate -> a 1-long-chain acyl-glycerone 3-phosphate + CoA | cytosol | - | F_serratus_M_contig499_14729_1 | -
ALKYLGLYCERONE-PHOSPHATE-SYNTHASE-RXN: 1-acyl-glycerone-3-phosphate:long-chain-alcohol O-3-phospho-2-oxopropanyltransferase | a 1-long-chain acyl-glycerone 3-phosphate + a long-chain fatty alcohol -> a 1-alkyl-glycerone 3-phosphate + a long-chain fatty acid + H+ | cytosol | - | F_serratus_M_contig192_5528_1 | -
RXN-17728: acyl/alkyl-DHAP reductase | a 1-alkyl-glycerone 3-phosphate + NADPH + H+ -> a 1-alkyl-sn-glycerol 3-phosphate + NADP+ | cytosol | - | F_serratus_M_contig61_16833_1 | -
CHOLINE-KINASE-RXN: ATP:choline phosphotransferase | choline + ATP -> H+ + phosphocholine + ADP | cytosol | - | (F_serratus_M_contig669_17699_1) or (F_serratus_M_contig3286_10561_1 and F_serratus_M_contig80_19360_1) or (F_serratus_M_contig632_17189_1) | -
2.7.7.15-RXN: CTP:choline-phosphate cytidylyltransferase | CTP + phosphocholine + H+ -> CDP-choline + diphosphate | cytosol | - | F_serratus_M_contig195_5668_1 | -
RXN-17733: diacylglycerol cholinephosphotransferase | a 2-acyl-1-alkyl-sn-glycerol + CDP-choline -> a plasmanylcholine + CMP + H+ | cytosol | - | (F_serratus_M_contig924_20640_1) or (F_serratus_M_contig1490_3376_1) or (F_serratus_M_contig720_18437_1) | -
ETHANOLAMINE-KINASE-RXN: ATP:ethanolamine O-phosphotransferase | ethanolamine + ATP -> H+ + O-phosphoethanolamine + ADP | cytosol | - | (F_serratus_M_contig669_17699_1) or (F_serratus_M_contig3286_10561_1 and F_serratus_M_contig80_19360_1) or (F_serratus_M_contig632_17189_1) | -
2.7.7.14-RXN: CTP:ethanolamine-phosphate cytidylyltransferase | H+ + O-phosphoethanolamine + CTP -> CDP-ethanolamine + diphosphate | cytosol | - | F_serratus_M_contig311_10092_1 | -
RXN-17731 | CDP-ethanolamine + a 2-acyl-1-alkyl-sn-glycerol -> CMP + H+ + a plasmanylethanolamine | cytosol | - | (F_serratus_M_contig72_18422_1) or (F_serratus_M_contig720_18437_1) | -
RXN-17730 | a 2-acyl-1-alkyl-sn-glycerol 3-phosphate + H2O -> a 2-acyl-1-alkyl-sn-glycerol + phosphate | cytosol | - | (F_serratus_M_contig505_14919_1) or (F_serratus_M_contig451_13712_1 and F_serratus_M_contig3318_10653_1) or (F_serratus_M_contig84_19777_1) or (F_serratus_M_contig208_6385_1 and F_serratus_M_contig208_6384_1) or (F_serratus_M_contig120_1577_1 and F_serratus_M_contig2182_6776_1 and F_serratus_M_contig834_19732_1 and F_serratus_M_contig834_19731_1) or (F_serratus_M_contig459_13874_1) or (F_serratus_M_contig208_6384_1) | -
RXN-17734 | a plasmenylethanolamine + H2O -> a 2-acyl-1-Z-alk-1-enyl-sn-glycerol + O-phosphoethanolamine + H+ | cytosol | - | F_serratus_M_contig67_17709_1 | -

Genes: F_serratus_M_contig499_14729_1, F_serratus_M_contig311_10092_1, F_serratus_M_contig195_5668_1, F_serratus_M_contig192_5528_1, F_serratus_M_contig669_17699_1, F_serratus_M_contig3286_10561_1, F_serratus_M_contig80_19360_1, F_serratus_M_contig632_17189_1, F_serratus_M_contig61_16833_1, F_serratus_M_contig505_14919_1, F_serratus_M_contig451_13712_1, F_serratus_M_contig3318_10653_1, F_serratus_M_contig84_19777_1, F_serratus_M_contig208_6385_1, F_serratus_M_contig208_6384_1, F_serratus_M_contig120_1577_1, F_serratus_M_contig2182_6776_1, F_serratus_M_contig834_19732_1, F_serratus_M_contig834_19731_1, F_serratus_M_contig459_13874_1, F_serratus_M_contig72_18422_1, F_serratus_M_contig720_18437_1, F_serratus_M_contig924_20640_1, F_serratus_M_contig1490_3376_1, F_serratus_M_contig67_17709_1